A KEGG organism pathway
Organism: Pieris napi (green-veined white) (Eukaryotes > Animals > Insects > Lepidoptera)
The steps and any description are KEGG's general ones. This genome's genes are matched to them by orthology.

Reaction sequence 1
1) (6Z,9Z,12Z,15Z,18Z,21Z)-Tetracosahexaenoyl-CoA => (2E,6Z,9Z,12Z,15Z,18Z,21Z)-Tetracosaheptaenoyl-CoA. (6Z,9Z,12Z,15Z,18Z,21Z)-Tetracosahexaenoyl-CoA + Oxygen <=> (2E,6Z,9Z,12Z,15Z,18Z,21Z)-Tetracosaheptaenoyl-CoA + Hydrogen peroxide (R07934, EC 1.3.3.6). Catalysed by acyl-CoA oxidase: 125054536, Acox3 (125054568), ACOX1 (125059492), 125059651, 125059797, 125059913.
2) (2E,6Z,9Z,12Z,15Z,18Z,21Z)-Tetracosaheptaenoyl-CoA => (3R,6Z,9Z,12Z,15Z,18Z,21Z)-3-Hydroxytetracosahexaenoyl-CoA. (3R,6Z,9Z,12Z,15Z,18Z,21Z)-3-Hydroxytetracosahexaenoyl-CoA <=> (2E,6Z,9Z,12Z,15Z,18Z,21Z)-Tetracosaheptaenoyl-CoA + H2O (R07935, EC 4.2.1.119). Catalysed by (3R)-3-hydroxyacyl-CoA dehydrogenase / 3a,7a,12a-trihydroxy-5b-cholest-24-enoyl-CoA hydratase / enoyl-CoA hydratase 2: 125062929.
3) (3R,6Z,9Z,12Z,15Z,18Z,21Z)-3-Hydroxytetracosahexaenoyl-CoA => (6Z,9Z,12Z,15Z,18Z,21Z)-3-Oxotetracosahexaenoyl-CoA. (3R,6Z,9Z,12Z,15Z,18Z,21Z)-3-Hydroxytetracosahexaenoyl-CoA + NAD+ <=> (6Z,9Z,12Z,15Z,18Z,21Z)-3-Oxotetracosahexaenoyl-CoA + NADH + H+ (R07936, EC 1.1.1.-). Catalysed by (3R)-3-hydroxyacyl-CoA dehydrogenase / 3a,7a,12a-trihydroxy-5b-cholest-24-enoyl-CoA hydratase / enoyl-CoA hydratase 2: 125062929.
4) (6Z,9Z,12Z,15Z,18Z,21Z)-3-Oxotetracosahexaenoyl-CoA => (4Z,7Z,10Z,13Z,16Z,19Z)-Docosahexaenoyl-CoA. (4Z,7Z,10Z,13Z,16Z,19Z)-Docosahexaenoyl-CoA + Acetyl-CoA <=> CoA + (6Z,9Z,12Z,15Z,18Z,21Z)-3-Oxotetracosahexaenoyl-CoA (R07937, EC 2.3.1.176). Catalysed by sterol carrier protein 2: ScpX (125060656).
5) New starting compound: (6Z,9Z,12Z,15Z,18Z)-Tetracosapentaenoyl-CoA => (2E,6Z,9Z,12Z,15Z,18Z)-Tetracosahexaenoyl-CoA. (6Z,9Z,12Z,15Z,18Z)-Tetracosapentaenoyl-CoA + Oxygen <=> (2E,6Z,9Z,12Z,15Z,18Z)-Tetracosahexaenoyl-CoA + Hydrogen peroxide (R07950, EC 1.3.3.6). Catalysed by acyl-CoA oxidase: 125054536, Acox3, ACOX1, 125059651, 125059797, 125059913.
6) (2E,6Z,9Z,12Z,15Z,18Z)-Tetracosahexaenoyl-CoA => (3R,6Z,9Z,12Z,15Z,18Z)-3-Hydroxytetracosapentaenoyl-CoA. (3R,6Z,9Z,12Z,15Z,18Z)-3-Hydroxytetracosapentaenoyl-CoA <=> (2E,6Z,9Z,12Z,15Z,18Z)-Tetracosahexaenoyl-CoA + H2O (R07951, EC 4.2.1.119). Catalysed by (3R)-3-hydroxyacyl-CoA dehydrogenase / 3a,7a,12a-trihydroxy-5b-cholest-24-enoyl-CoA hydratase / enoyl-CoA hydratase 2: 125062929.
7) (3R,6Z,9Z,12Z,15Z,18Z)-3-Hydroxytetracosapentaenoyl-CoA => (6Z,9Z,12Z,15Z,18Z)-3-Oxotetracosapentaenoyl-CoA. (3R,6Z,9Z,12Z,15Z,18Z)-3-Hydroxytetracosapentaenoyl-CoA + NAD+ <=> (6Z,9Z,12Z,15Z,18Z)-3-Oxotetracosapentaenoyl-CoA + NADH + H+ (R07952, EC 1.1.1.-). Catalysed by (3R)-3-hydroxyacyl-CoA dehydrogenase / 3a,7a,12a-trihydroxy-5b-cholest-24-enoyl-CoA hydratase / enoyl-CoA hydratase 2: 125062929.
8) (6Z,9Z,12Z,15Z,18Z)-3-Oxotetracosapentaenoyl-CoA => (4Z,7Z,10Z,13Z,16Z)-Docosapentaenoyl-CoA. (4Z,7Z,10Z,13Z,16Z)-Docosapentaenoyl-CoA + Acetyl-CoA <=> CoA + (6Z,9Z,12Z,15Z,18Z)-3-Oxotetracosapentaenoyl-CoA (R07953, EC 2.3.1.176). Catalysed by sterol carrier protein 2: ScpX.

Further reactions
* Palmitoyl-CoA => 3-Oxostearoyl-CoA + CO2 + CoA. Malonyl-CoA + Palmitoyl-CoA <=> 3-Oxostearoyl-CoA + CoA + CO2 (R07758, EC 2.3.1.199). Catalysed by elongation of very long chain fatty acids protein 6: Baldspot (125060511).
* 3-Oxostearoyl-CoA + NADPH + H+ => NADP+ + 3-Hydroxyoctadecanoyl-CoA. 3-Oxostearoyl-CoA + NADPH + H+ <=> 3-Hydroxyoctadecanoyl-CoA + NADP+ (R07759, EC 1.1.1.330). Catalysed by 17beta-estradiol 17-dehydrogenase / very-long-chain 3-oxoacyl-CoA reductase: spidey (125058465).
* 3-Hydroxyoctadecanoyl-CoA => (2E)-Octadecenoyl-CoA. 3-Hydroxyoctadecanoyl-CoA <=> (2E)-Octadecenoyl-CoA + H2O (R07760, EC 4.2.1.134). Catalysed by very-long-chain (3R)-3-hydroxyacyl-CoA dehydratase: Hacd1 (125061812), Hacd2 (125050492).
* NADPH + H+ + (2E)-Octadecenoyl-CoA => Stearoyl-CoA. (2E)-Octadecenoyl-CoA + NADPH + H+ <=> Stearoyl-CoA + NADP+ (R07761, EC 1.3.1.93). Catalysed by very-long-chain enoyl-CoA reductase: Sc2 (125050998).
* Stearoyl-CoA => Oleoyl-CoA. Stearoyl-CoA + 2 Ferrocytochrome b5 + Oxygen + 2 H+ <=> Oleoyl-CoA + 2 Ferricytochrome b5 + 2 H2O (R02222, EC 1.14.19.1). Catalysed by stearoyl-CoA desaturase (Delta-9 desaturase): Desat3 (125052370), BmorPDSN (125052397), 125052398, 125052536, 125053588, 125054690, DESAT4 (125059667), 125049335, 125050572.
* Palmitoyl-CoA => Palmitoleoyl-CoA. Palmitoyl-CoA + 2 Ferrocytochrome b5 + Oxygen + 2 H+ <=> Palmitoleoyl-CoA + 2 Ferricytochrome b5 + 2 H2O (R12173, EC 1.14.19.1). Catalysed by stearoyl-CoA desaturase (Delta-9 desaturase): Desat3, BmorPDSN, 125052398, 125052536, 125053588, 125054690, DESAT4, 125049335, 125050572.

Other genes on the map
* 125059415: elongation of very long chain fatty acids protein 4-like [K10249; EC 2.3.1.199]
* Elovl7 (125050984): elongation of very long chain fatty acids protein [K10250; EC 2.3.1.199]
* 125051372: elongation of very long chain fatty acids protein AAEL008004-like [K10250; EC 2.3.1.199]
* sit (125056553): elongation of very long chain fatty acids protein 7-like [K10250; EC 2.3.1.199]
* 125056757: elongation of very long chain fatty acids protein AAEL008004-like [K10250; EC 2.3.1.199]
* 125056820: elongation of very long chain fatty acids protein 7-like [K10250; EC 2.3.1.199]

Name of this pathway: Biosynthesis of unsaturated fatty acids - Pieris napi (green-veined white)
KEGG pathway pnap01040
Class: Metabolism > Lipid metabolism

Modules complete in this genome
* Fatty acid elongation in endoplasmic reticulum (M00415)
* beta-Oxidation, peroxisome, VLCFA (M00861)
